EMBL GEMs Colwellia chukchiensis CGMCC1 9127: Transport
Organism: Colwellia chukchiensis CGMCC1 9127
49 reactions and 50 genes.
The model file names no subsystems; reactions are grouped by the subsystem or pathway that their identifiers have in BiGG, VMH, KEGG or MetaCyc, so a group may be only a fragment of its pathway.

1. 2 Phosphoglycolate transport inout via proton symport (2PGLYCt6)
   H+ [extracellular space] + 2-Phosphoglycolate [extracellular space] <-> 2-Phosphoglycolate [cytosol] + H+ [cytosol]

2. Adenosine transport in via proton symport (ADNt2)
   Adenosine [extracellular space] + H+ [extracellular space] -> Adenosine [cytosol] + H+ [cytosol]
   Genes: WP_085285861.1

3. Cadminum transport out via antiport (CD2t4)
   Cadmium [cytosol] + H+ [extracellular space] + Potassium [extracellular space] -> H+ [cytosol] + Potassium [cytosol] + Cadmium [extracellular space]
   Genes: WP_085286036.1

4. Choline sulfate transport in via ABC system (CHOLSabc_1)
   ATP [cytosol] + H2O [cytosol] + Choline sulfate [extracellular space] -> ADP [cytosol] + H+ [cytosol] + Phosphate [cytosol] + Choline sulfate [cytosol]

5. Cobalt (Co+2) transport via diffusion (extracellular to cytoplasm) (COBALTt5)
   Co2+ [cytosol] <-> Co2+ [extracellular space]
   Genes: WP_085285012.1

6. Cytosine transport in via proton symport (CSNt2)
   Cytosine [extracellular space] + H+ [extracellular space] -> Cytosine [cytosol] + H+ [cytosol]
   Genes: WP_085285177.1

7. Copper export via ATPase (Cut1), EC 3.6.3.4
   ATP [cytosol] + Cu2+ [cytosol] + H2O [cytosol] -> ADP [cytosol] + H+ [cytosol] + Phosphate [cytosol] + Cu2+ [extracellular space]
   Genes: WP_008110847.1 or WP_036934206.1 or WP_085282047.1 or WP_085282056.1

8. Cytidine transport in via proton symport (CYTDt2)
   Cytidine [extracellular space] + H+ [extracellular space] -> Cytidine [cytosol] + H+ [cytosol]
   Genes: WP_085285861.1

9. D-alanine transport via proton symport (DALAt2r)
   D-Alanine [extracellular space] + H+ [extracellular space] <-> D-Alanine [cytosol] + H+ [cytosol]
   Genes: WP_085284825.1 or WP_085285586.1 or WP_085285596.1

10. Iron (II) transport via ABC system (FE2abc)
   ATP [cytosol] + H2O [cytosol] + Fe2+ [extracellular space] -> ADP [cytosol] + Fe2+ [cytosol] + H+ [cytosol] + Phosphate [cytosol]
   Genes: WP_085285838.1 or WP_085285946.1

11. Folate transport via proton simport (FOLt)
   H+ [extracellular space] + Folate [extracellular space] <-> H+ [cytosol] + Folate [cytosol]

12. D-fructose transport via PEP:Pyr PTS (FRUpts)
   Phosphoenolpyruvate [cytosol] + D-Fructose [extracellular space] -> D-Fructose 1-phosphate [cytosol] + Pyruvate [cytosol]
   Genes: WP_085284378.1

13. D galactose transport in via proton symport (GALt2)
   D-Galactose [extracellular space] + H+ [extracellular space] -> D-Galactose [cytosol] + H+ [cytosol]
   Genes: WP_085285309.1

14. D-galacturonate transport via proton symport, reversible (GALURt2r)
   D-Galacturonate [extracellular space] + H+ [extracellular space] <-> D-Galacturonate [cytosol] + H+ [cytosol]
   Genes: WP_085285090.1

15. D-glucuronate transport via proton symport, reversible (GLCURt2r)
   D-Glucuronate [extracellular space] + H+ [extracellular space] <-> D-Glucuronate [cytosol] + H+ [cytosol]
   Genes: WP_085285090.1

16. L glutamate transport via proton symport  reversible (GLUt2r)
   L-Glutamate [extracellular space] + H+ [extracellular space] <-> L-Glutamate [cytosol] + H+ [cytosol]
   Genes: WP_085282976.1

17. Na+/glutamate symport (GLUt4)
   L-Glutamate [extracellular space] + Sodium [extracellular space] -> L-Glutamate [cytosol] + Sodium [cytosol]
   Genes: WP_085282883.1 or WP_085282976.1

18. Glycine betaine transport via proton symport, reversible (GLYBt2r)
   Glycine betaine [extracellular space] + H+ [extracellular space] <-> Glycine betaine [cytosol] + H+ [cytosol]

19. Hexadecanoate transport via proton symport (HDCAt2)
   H+ [extracellular space] + Hexadecanoate (n-C16:0) [extracellular space] -> H+ [cytosol] + Hexadecanoate (n-C16:0) [cytosol]
   Genes: WP_085284597.1

20. Hexadecanoate transport via proton symport (HDCAt2pp)
   H+ [periplasm] + Hexadecanoate (n-C16:0) [periplasm] -> H+ [cytosol] + Hexadecanoate (n-C16:0) [cytosol]
   Genes: WP_085284592.1 or WP_085284597.1

21. Indoleacetaldehyde transport  extracellular (ID3ACALDt)
   Indole 3 acetaldehyde [cytosol] <-> Indole 3 acetaldehyde [extracellular space]

22. Inositol transport in via proton symport (INSTt2)
   H+ [extracellular space] + Myo-Inositol [extracellular space] <-> H+ [cytosol] + Myo-Inositol [cytosol]

23. L-leucine transport in via sodium symport (LEUt4rpp)
   L-Leucine [periplasm] + Sodium [periplasm] <-> L-Leucine [cytosol] + Sodium [cytosol]

24. L lysine transport out via proton antiport reversible (LYSt3r)
   L-Lysine [cytosol] + H+ [extracellular space] -> H+ [cytosol] + L-Lysine [extracellular space]
   Genes: WP_085284455.1

25. Malate HNa lactate antiporter (MALt10)
   L-Lactate [cytosol] + Sodium [cytosol] + 2 H+ [extracellular space] + L-Malate [extracellular space] -> 2 H+ [cytosol] + L-Malate [cytosol] + L-Lactate [extracellular space] + Sodium [extracellular space]
   Genes: WP_085284569.1

26. Magnesium transport in/out via permease (no H+) (MGt5)
   Magnesium [extracellular space] -> Magnesium [cytosol]
   Genes: WP_085284375.1 or WP_085284787.1 or WP_085284877.1 or WP_085285012.1

27. Manganese transport in via proton symport (MNt2)
   H+ [extracellular space] + Mn2+ [extracellular space] -> H+ [cytosol] + Mn2+ [cytosol]
   Genes: WP_085286107.1

28. NADH: quinone oxidoreductas, NQR-type (NADHNQR)
   4 H+ [cytosol] + Sodium [cytosol] + NADH [cytosol] + Ubiquinone-8 [cytosol] -> NAD+ [cytosol] + Ubiquinol-8 [cytosol] + 3 H+ [periplasm] + Sodium [periplasm]
   Genes: WP_085283862.1 and WP_085283863.1 and WP_085283864.1 and WP_085283865.1 and WP_085283866.1 and WP_085283918.1

29. Sodium proton antiporter (H:NA is 2) (NAt3_2)
   Sodium [cytosol] + 2 H+ [extracellular space] -> 2 H+ [cytosol] + Sodium [extracellular space]
   Genes: WP_085282731.1 or WP_085285333.1

30. Ammonia ireversible transport (periplasm) (NH4tpp_1)
   H+ [periplasm] + Ammonium [periplasm] -> H+ [cytosol] + Ammonium [cytosol]
   Genes: WP_085284463.1

31. Nickel transport via ABC system (NIabc), EC 3.6.3.24
   ATP [cytosol] + H2O [cytosol] + Nickel [extracellular space] -> ADP [cytosol] + H+ [cytosol] + Nickel [cytosol] + Phosphate [cytosol]

32. Octadecanoate transport via proton symport (OCDCAt2)
   H+ [extracellular space] + Octadecanoate (n-C18:0) [extracellular space] -> H+ [cytosol] + Octadecanoate (n-C18:0) [cytosol]
   Genes: WP_085284597.1

33. Octadecanoate transport via proton symport (OCDCAt2pp)
   H+ [periplasm] + Octadecanoate (n-C18:0) [periplasm] -> H+ [cytosol] + Octadecanoate (n-C18:0) [cytosol]
   Genes: WP_085282442.1

34. Octadecenoate transport via proton symport (OCDCEAt2pp)
   H+ [periplasm] + Octadecenoate (n-C18:1) [periplasm] -> H+ [cytosol] + Octadecenoate (n-C18:1) [cytosol]
   Genes: WP_085282442.1

35. D O Phosphoserine transport inout via proton symport (PSER_Dt6)
   H+ [extracellular space] + D-O-Phosphoserine [extracellular space] <-> H+ [cytosol] + D-O-Phosphoserine [cytosol]

36. Putrescine transport via ABC system (PTRCabc), EC 3.6.3.31
   ATP [cytosol] + H2O [cytosol] + Putrescine [extracellular space] -> ADP [cytosol] + H+ [cytosol] + Phosphate [cytosol] + Putrescine [cytosol]
   Genes: WP_085283052.1 and WP_085283054.1 and WP_085283056.1 and WP_085283058.1

37. Ferredoxin:NAD oxidoreductase ( 2 protons traslocation) (RNF)
   3 H+ [cytosol] + NAD+ [cytosol] + Ferredoxin (reduced form 4:2) [cytosol] -> NADH [cytosol] + 2 H+ [extracellular space] + Ferredoxin (oxidized form 4:2) [cytosol]
   Genes: WP_085285076.1 and WP_085285077.1 and WP_085285078.1 and WP_085285079.1 and WP_085285080.1 and WP_085285106.1

38. Sulfate transport in via proton symport (SO4t2)
   H+ [extracellular space] + Sulfate [extracellular space] -> H+ [cytosol] + Sulfate [cytosol]
   Genes: WP_085286009.1

39. Spermidine transport in via proton symport (SPMDt2pp)
   H+ [periplasm] + Spermidine [periplasm] -> H+ [cytosol] + Spermidine [cytosol]

40. Sulfur diffusion (St)
   Sulfur [extracellular space] <-> Sulfur [cytosol]
   Genes: none (spontaneous)

41. Sulfate transport via ABC system (SULabc), EC 3.6.3.25
   ATP [cytosol] + H2O [cytosol] + Sulfate [extracellular space] -> ADP [cytosol] + H+ [cytosol] + Phosphate [cytosol] + Sulfate [cytosol]
   Genes: WP_085284789.1

42. Thymidine transport in via proton symport (THMDt2)
   H+ [extracellular space] + Thymidine [extracellular space] -> H+ [cytosol] + Thymidine [cytosol]
   Genes: WP_085285861.1

43. Thymine transport inout via proton symport (THMt6)
   H+ [extracellular space] + Thymine [extracellular space] <-> H+ [cytosol] + Thymine [cytosol]

44. L threonine reversible transport via proton symport (THRt2r)
   H+ [extracellular space] + L-Threonine [extracellular space] <-> H+ [cytosol] + L-Threonine [cytosol]
   Genes: WP_085282662.1

45. Thiosulfate transport via ABC system (TSULabc), EC 3.6.3.25
   ATP [cytosol] + H2O [cytosol] + Thiosulfate [extracellular space] -> ADP [cytosol] + H+ [cytosol] + Phosphate [cytosol] + Thiosulfate [cytosol]
   Genes: WP_085284789.1

46. Tetradecanoate transport via proton symport (TTDCAt2)
   H+ [extracellular space] + Tetradecanoate (n-C14:0) [extracellular space] -> H+ [cytosol] + Tetradecanoate (n-C14:0) [cytosol]
   Genes: WP_085284597.1

47. Uracil transport in via proton symport (URAt2)
   H+ [extracellular space] + Uracil [extracellular space] -> H+ [cytosol] + Uracil [cytosol]
   Genes: WP_085285343.1

48. Citrate transport in via Zn complex (CITt15)
   Citrate [extracellular space] + H+ [extracellular space] + Zinc [extracellular space] -> Citrate [cytosol] + H+ [cytosol] + Zinc [cytosol]

49. Zinc transport out via antiport (ZN2t4)
   Zinc [cytosol] + H+ [extracellular space] + Potassium [extracellular space] -> H+ [cytosol] + Potassium [cytosol] + Zinc [extracellular space]
   Genes: WP_085286036.1

Genes: WP_085285861.1, WP_085286036.1, WP_085285012.1, WP_085285177.1, WP_008110847.1, WP_036934206.1, WP_085282047.1, WP_085282056.1, WP_085284825.1, WP_085285586.1, WP_085285596.1, WP_085285838.1, WP_085285946.1, WP_085284378.1, WP_085285309.1, WP_085285090.1, WP_085282976.1, WP_085282883.1, WP_085284597.1, WP_085284592.1, WP_085284455.1, WP_085284569.1, WP_085284375.1, WP_085284787.1, WP_085284877.1, WP_085286107.1, WP_085283862.1, WP_085283863.1, WP_085283864.1, WP_085283865.1, WP_085283866.1, WP_085283918.1, WP_085282731.1, WP_085285333.1, WP_085284463.1, WP_085282442.1, WP_085283052.1, WP_085283054.1, WP_085283056.1, WP_085283058.1, WP_085285076.1, WP_085285077.1, WP_085285078.1, WP_085285079.1, WP_085285080.1, WP_085285106.1, WP_085286009.1, WP_085284789.1, WP_085282662.1, WP_085285343.1